Selenocompound metabolism - Diaphorobacter sp. HDW4A
KEGG pathway dih00450
Organism: Diaphorobacter sp. HDW4A (Prokaryotes > Bacteria > Betaproteobacteria > Diaphorobacter)
The steps and any description are KEGG's general ones. This genome's genes are matched to them by orthology.
Class: Metabolism > Metabolism of other amino acids

[Reactions]
- L-Selenocysteine => L-Alanine + Hydrogen selenide. L-Selenocysteine + Reduced acceptor <=> Hydrogen selenide + L-Alanine + Acceptor (R03599, EC 4.4.1.16). Catalysed by cysteine desulfurase / selenocysteine lyase: sufS (G7047_17830).
- Hydrogen selenide => Selenophosphoric acid. ATP + Hydrogen selenide + H2O <=> AMP + Selenophosphoric acid + Orthophosphate (R03595, EC 2.7.9.3). Catalysed by selenide, water dikinase: selD (G7047_29200).
- L-Seryl-tRNA(Sec) + Selenophosphoric acid => L-Selenocysteinyl-tRNA(Sec). L-Seryl-tRNA(Sec) + Selenophosphoric acid <=> L-Selenocysteinyl-tRNA(Sec) + Orthophosphate (R08219, EC 2.9.1.1). Catalysed by L-seryl-tRNA(Ser) seleniumtransferase: G7047_00110.
- Selenate => Adenylyl selenate. ATP + Selenate <=> Diphosphate + Adenylyl selenate (R04929, EC 2.7.7.4). Catalysed by bifunctional enzyme CysN/CysC: cysN (G7047_27990); sulfate adenylyltransferase subunit 1: G7047_11540; sulfate adenylyltransferase subunit 2: cysD (G7047_27985), cysD (G7047_11535).
- L-Selenocystathionine => Selenohomocysteine. L-Selenocystathionine + H2O <=> Selenohomocysteine + Ammonia + Pyruvate (R04941, EC 4.4.1.13). Catalysed by cysteine-S-conjugate beta-lyase: G7047_12185.
- Selenohomocysteine => L-Selenomethionine. Selenohomocysteine + 5-Methyltetrahydropteroyltri-L-glutamate <=> L-Selenomethionine + Tetrahydropteroyltri-L-glutamate (R09365, EC 2.1.1.13, 2.1.1.14). Catalysed by 5-methyltetrahydrofolate--homocysteine methyltransferase: G7047_24075, metH (G7047_24420); 5-methyltetrahydropteroyltriglutamate--homocysteine methyltransferase: metE (G7047_06870).
- L-Selenomethionine => Selenomethionyl-tRNA(Met). ATP + L-Selenomethionine + tRNA(Met) <=> AMP + Diphosphate + Selenomethionyl-tRNA(Met) (R04773, EC 6.1.1.10). Catalysed by methionyl-tRNA synthetase: metG (G7047_29155).
- Selenite => Hydrogen selenide. Hydrogen selenide + 3 NADP+ + 3 H2O <=> Selenite + 3 NADPH + 5 H+ (R03596, EC 1.8.1.9). Catalysed by thioredoxin reductase (NADPH): trxB (G7047_17650), G7047_11550.
- Methylselenic acid => Methaneselenol. 2 NADPH + 2 H+ + Methylselenic acid <=> 2 NADP+ + 2 H2O + Methaneselenol (R09372, EC 1.8.1.9). Catalysed by thioredoxin reductase (NADPH): trxB, G7047_11550.
